One subsystem of AGORA2 Barnesiella viscericola DSM 18177, a genome-scale metabolic model of Barnesiella viscericola DSM 18177, version 2.01: 12 reactions and 11 genes.

- N6-(1,2-Dicarboxyethyl)-AMP ⇌ AMP + Fumarate in the cytosol. adenylsuccinate lyase (EC 4.3.2.2), encoded by purB.
- (S)-2-[5-Amino-1-(5-phospho-D-ribosyl)imidazole-4-carboxamido]succinate ⇌ 5-Amino-1-(5-Phospho-D-ribosyl)imidazole-4-carboxamide + Fumarate in the cytosol. adenylosuccinate lyase (EC 4.3.2.2), encoded by purB.
- 10-Formyltetrahydrofolate + 5-Amino-1-(5-Phospho-D-ribosyl)imidazole-4-carboxamide ⇌ 5-Formamido-1-(5-phospho-D-ribosyl)imidazole-4-carboxamide + 5,6,7,8-Tetrahydrofolate in the cytosol. Phosphoribosylaminoimidazolecarboxamide Formyltransferase (EC 2.1.2.3), encoded by purH and purH.
- H2O + IMP ⇌ 5-Formamido-1-(5-phospho-D-ribosyl)imidazole-4-carboxamide in the cytosol. IMP Cyclohydrolase (EC 2.1.2.3, 3.5.4.10), encoded by purH and purH.
- L-glutamine + H2O + 5-Phospho-alpha-D-ribose 1-diphosphate → L-glutamate + Diphosphate + 5-Phospho-beta-D-ribosylamine in the cytosol. Glutamine Phosphoribosyldiphosphate Amidotransferase (EC 2.4.2.14), encoded by BARVI_RS00795 or BARVI_RS02360.
- ATP + Glycine + 5-Phospho-beta-D-ribosylamine → ADP + N1-(5-Phospho-D-ribosyl)glycinamide + H+ + phosphate in the cytosol. phosphoribosylglycinamide synthetase (EC 6.3.4.13), encoded by purD.
- 10-Formyltetrahydrofolate + N1-(5-Phospho-D-ribosyl)glycinamide → N2-Formyl-N1-(5-phospho-D-ribosyl)glycinamide + H+ + 5,6,7,8-Tetrahydrofolate in the cytosol. phosphoribosylglycinamide formyltransferase, irreversible (EC 2.1.2.2), encoded by purN.
- ATP + N2-Formyl-N1-(5-phospho-D-ribosyl)glycinamide + L-glutamine + H2O → ADP + 2-(Formamido)-N1-(5-phospho-D-ribosyl)acetamidine + L-glutamate + H+ + phosphate in the cytosol. Phosphoribosylformylglycinamidine Synthase (EC 6.3.5.3), encoded by purL and unknown gene and purL.
- ATP + 2-(Formamido)-N1-(5-phospho-D-ribosyl)acetamidine → ADP + 5-amino-1-(5-phospho-D-ribosyl)imidazole + 2 H+ + phosphate in the cytosol. phosphoribosylaminoimidazole synthase (EC 6.3.3.1), encoded by BARVI_RS10480.
- 5-amino-1-(5-phospho-D-ribosyl)imidazole + ATP + Bicarbonate → 5-amino-1-(5-phospho-D-ribosyl)imidazole-4-carboxylate + ADP + H+ + phosphate in the cytosol. Phosphoribosylaminoimidazole carboxylase (EC 4.1.1.21), encoded by unknown gene and purE.
- 5-amino-1-(5-phospho-D-ribosyl)imidazole-4-carboxylate + L-aspartate + ATP → (S)-2-[5-Amino-1-(5-phospho-D-ribosyl)imidazole-4-carboxamido]succinate + ADP + H+ + phosphate in the cytosol. phosphoribosylaminoimidazolesuccinocarboxamide synthase (EC 6.3.2.6), encoded by BARVI_RS05570.
- ATP + Formate + N1-(5-Phospho-D-ribosyl)glycinamide → ADP + N2-Formyl-N1-(5-phospho-D-ribosyl)glycinamide + H+ + phosphate in the cytosol. GAR transformylase-T (EC 2.1.2.-), encoded by purT.

Subsystem: Purine synthesis